# Peptidoglycan biosynthesis - Bacillus amyloliquefaciens XH7
KEGG pathway bxh00550
Organism: Bacillus amyloliquefaciens XH7 (Prokaryotes > Bacteria > Bacilli > Bacillus)
Genes are placed on KEGG's reference pathway by orthology. The organism may not use every step.
Class: Metabolism > Glycan biosynthesis and metabolism

Peptidoglycan is a macromolecule made of long aminosugar strands cross-linked by short peptides. It forms the cell wall in bacteria surrounding the cytoplasmic membrane. The glycan strands are typically comprised of repeating N-acetylglucosamine (GlcNAc) and N-acetylmuramic acid (MurNAc) disaccharides. Each MurNAc is linked to a peptide of three to five amino acid residues. Disaccharide subunits are first assembled on the cytoplasmic side of the bacterial membrane on a polyisoprenoid anchor (lipid I and II). Polymerization of disaccharide subunits by transglycosylases and cross-linking of glycan strands by transpeptidases occur on the other side of the membrane. Bacterial cell wall biosynthesis inhibitors form a major class of antibiotics.

Reactions:
  UDP-N-acetyl-alpha-D-glucosamine => UDP-N-acetyl-3-(1-carboxyvinyl)-D-glucosamine. Phosphoenolpyruvate + UDP-N-acetyl-alpha-D-glucosamine <=> UDP-N-acetyl-3-(1-carboxyvinyl)-D-glucosamine + Orthophosphate (R00660, EC 2.5.1.7). Catalysed by UDP-N-acetylglucosamine 1-carboxyvinyltransferase: murAA (BAXH7_03811), murAB (BAXH7_03848).
  UDP-N-acetyl-3-(1-carboxyvinyl)-D-glucosamine => UDP-N-acetylmuramate. UDP-N-acetylmuramate + NAD+ <=> UDP-N-acetyl-3-(1-carboxyvinyl)-D-glucosamine + NADH + H+ (R03191, EC 1.3.1.98). Catalysed by UDP-N-acetylmuramate dehydrogenase: murB (BAXH7_01943).
  UDP-N-acetylmuramate => UDP-N-acetylmuramoyl-L-alanine. ATP + UDP-N-acetylmuramate + L-Alanine <=> ADP + Orthophosphate + UDP-N-acetylmuramoyl-L-alanine (R03193, EC 6.3.2.8). Catalysed by UDP-N-acetylmuramate--alanine ligase: murC (BAXH7_03002).
  UDP-N-acetylmuramoyl-L-alanine => UDP-N-acetylmuramoyl-L-alanyl-D-glutamate. ATP + UDP-N-acetylmuramoyl-L-alanine + D-Glutamate <=> ADP + Orthophosphate + UDP-N-acetylmuramoyl-L-alanyl-D-glutamate (R02783, EC 6.3.2.9). Catalysed by UDP-N-acetylmuramoylalanine--D-glutamate ligase: murD (BAXH7_01946).
  UDP-N-acetylmuramoyl-L-alanyl-gamma-D-glutamyl-L-lysine + D-Alanyl-D-alanine => UDPMurNAc(oyl-L-Ala-D-gamma-Glu-L-Lys-D-Ala-D-Ala). ATP + UDP-N-acetylmuramoyl-L-alanyl-gamma-D-glutamyl-L-lysine + D-Alanyl-D-alanine <=> ADP + Orthophosphate + UDPMurNAc(oyl-L-Ala-D-gamma-Glu-L-Lys-D-Ala-D-Ala) (R04573, EC 6.3.2.10). Catalysed by UDP-N-acetylmuramoyl-tripeptide--D-alanyl-D-alanine ligase: murF (BAXH7_00458).
  UDPMurNAc(oyl-L-Ala-D-gamma-Glu-L-Lys-D-Ala-D-Ala) + di-trans,poly-cis-Undecaprenyl phosphate => MurAc(oyl-L-Ala-D-gamma-Glu-L-Lys-D-Ala-D-Ala)-diphospho-undecaprenol. UDPMurNAc(oyl-L-Ala-D-gamma-Glu-L-Lys-D-Ala-D-Ala) + di-trans,poly-cis-Undecaprenyl phosphate <=> UMP + MurAc(oyl-L-Ala-D-gamma-Glu-L-Lys-D-Ala-D-Ala)-diphospho-undecaprenol (R05629, EC 2.7.8.13). Catalysed by phospho-N-acetylmuramoyl-pentapeptide-transferase: mraY (BAXH7_01947).
  MurAc(oyl-L-Ala-D-gamma-Glu-L-Lys-D-Ala-D-Ala)-diphospho-undecaprenol => Undecaprenyl-diphospho-N-acetylmuramoyl-(N-acetylglucosamine)-L-alanyl-gamma-D-glutamyl-L-lysyl-D-alanyl-D-alanine. MurAc(oyl-L-Ala-D-gamma-Glu-L-Lys-D-Ala-D-Ala)-diphospho-undecaprenol + UDP-N-acetyl-alpha-D-glucosamine <=> Undecaprenyl-diphospho-N-acetylmuramoyl-(N-acetylglucosamine)-L-alanyl-gamma-D-glutamyl-L-lysyl-D-alanyl-D-alanine + UDP (R05662, EC 2.4.1.227). Catalysed by UDP-N-acetylglucosamine--N-acetylmuramyl-(pentapeptide) pyrophosphoryl-undecaprenol N-acetylglucosamine transferase: murG (BAXH7_01944).
  UDP-N-acetylmuramoyl-L-alanyl-D-glutamate => UDP-N-acetylmuramoyl-L-alanyl-gamma-D-glutamyl-meso-2,6-diaminopimelate. ATP + UDP-N-acetylmuramoyl-L-alanyl-D-glutamate + meso-2,6-Diaminoheptanedioate <=> ADP + Orthophosphate + UDP-N-acetylmuramoyl-L-alanyl-gamma-D-glutamyl-meso-2,6-diaminopimelate (R02788, EC 6.3.2.13). Catalysed by UDP-N-acetylmuramoyl-L-alanyl-D-glutamate--2,6-diaminopimelate ligase: murE (BAXH7_01948).
  UDP-N-acetylmuramoyl-L-alanyl-gamma-D-glutamyl-meso-2,6-diaminopimelate + D-Alanyl-D-alanine => UDP-N-acetylmuramoyl-L-alanyl-D-glutamyl-6-carboxy-L-lysyl-D-alanyl-D-alanine. ATP + UDP-N-acetylmuramoyl-L-alanyl-gamma-D-glutamyl-meso-2,6-diaminopimelate + D-Alanyl-D-alanine <=> ADP + Orthophosphate + UDP-N-acetylmuramoyl-L-alanyl-D-glutamyl-6-carboxy-L-lysyl-D-alanyl-D-alanine (R04617, EC 6.3.2.10). Catalysed by UDP-N-acetylmuramoyl-tripeptide--D-alanyl-D-alanine ligase: murF.
  UDP-N-acetylmuramoyl-L-alanyl-D-glutamyl-6-carboxy-L-lysyl-D-alanyl-D-alanine + di-trans,poly-cis-Undecaprenyl phosphate => Undecaprenyl-diphospho-N-acetylmuramoyl-L-alanyl-D-glutamyl-meso-2,6-diaminopimeloyl-D-alanyl-D-alanine. UDP-N-acetylmuramoyl-L-alanyl-D-glutamyl-6-carboxy-L-lysyl-D-alanyl-D-alanine + di-trans,poly-cis-Undecaprenyl phosphate <=> UMP + Undecaprenyl-diphospho-N-acetylmuramoyl-L-alanyl-D-glutamyl-meso-2,6-diaminopimeloyl-D-alanyl-D-alanine (R05630, EC 2.7.8.13). Catalysed by phospho-N-acetylmuramoyl-pentapeptide-transferase: mraY.
  Undecaprenyl-diphospho-N-acetylmuramoyl-L-alanyl-D-glutamyl-meso-2,6-diaminopimeloyl-D-alanyl-D-alanine => Undecaprenyl-diphospho-N-acetylmuramoyl-(N-acetylglucosamine)-L-alanyl-D-glutamyl-meso-2,6-diaminopimeloyl-D-alanyl-D-alanine. Undecaprenyl-diphospho-N-acetylmuramoyl-L-alanyl-D-glutamyl-meso-2,6-diaminopimeloyl-D-alanyl-D-alanine + UDP-N-acetyl-alpha-D-glucosamine <=> Undecaprenyl-diphospho-N-acetylmuramoyl-(N-acetylglucosamine)-L-alanyl-D-glutamyl-meso-2,6-diaminopimeloyl-D-alanyl-D-alanine + UDP (R05032, EC 2.4.1.227). Catalysed by UDP-N-acetylglucosamine--N-acetylmuramyl-(pentapeptide) pyrophosphoryl-undecaprenol N-acetylglucosamine transferase: murG.
  UDP-N-acetyl-3-(1-carboxyvinyl)-D-glucosamine => UDP-N-acetylmuramate. UDP-N-acetylmuramate + NADP+ <=> UDP-N-acetyl-3-(1-carboxyvinyl)-D-glucosamine + NADPH + H+ (R03192, EC 1.3.1.98). Catalysed by UDP-N-acetylmuramate dehydrogenase: murB.
  D-Alanine <=> D-Alanyl-D-alanine. ATP + 2 D-Alanine <=> ADP + Orthophosphate + D-Alanyl-D-alanine (R01150, EC 6.3.2.4). Catalysed by D-alanine-D-alanine ligase: ddl (BAXH7_00457).
  di-trans,poly-cis-Undecaprenol => di-trans,poly-cis-Undecaprenyl phosphate. ATP + di-trans,poly-cis-Undecaprenol <=> ADP + di-trans,poly-cis-Undecaprenyl phosphate (R05626, EC 2.7.1.66). Catalysed by undecaprenol kinase: dgkA (BAXH7_02652).
  trans,trans-Farnesyl diphosphate => di-trans,poly-cis-Undecaprenyl diphosphate. trans,trans-Farnesyl diphosphate + 8 Isopentenyl diphosphate <=> di-trans,poly-cis-Undecaprenyl diphosphate + 8 Diphosphate (R06447, EC 2.5.1.31). Catalysed by undecaprenyl diphosphate synthase: uppS (BAXH7_01808).
  di-trans,poly-cis-Undecaprenyl diphosphate => di-trans,poly-cis-Undecaprenyl phosphate. di-trans,poly-cis-Undecaprenyl diphosphate + H2O <=> di-trans,poly-cis-Undecaprenyl phosphate + Orthophosphate (R05627, EC 3.6.1.27). Catalysed by undecaprenyl-diphosphatase: yubB (BAXH7_03161); undecaprenyl-diphosphatase: ywoA (BAXH7_03786).

Other genes on the map:
  ponA (BAXH7_01215): peptidoglycan glycosyltransferase (penicillin-binding proteins 1A and 1B) [K05366; EC 2.4.99.28, 3.4.16.4]
  pbpF (BAXH7_00995): penicillin-binding protein 2C required for spore germination [K12555; EC 2.4.99.28, 3.4.16.4]
  pbpD (BAXH7_03198): penicillin-binding protein IV [K18770; EC 2.4.99.28, 3.4.16.4]
  ywhE (BAXH7_03877): putative penicillin-binding protein [K21464; EC 2.4.99.28, 3.4.16.4]
  spoVE (BAXH7_01945): stage V sporulation protein [K03588; EC 2.4.99.28]
  ftsW (BAXH7_01983): cell division protein [K03588; EC 2.4.99.28]
  BAXH7_03785: cell-division protein [K03588; EC 2.4.99.28]
  rodA (BAXH7_03952): cell-division protein RodA [K05837; EC 2.4.99.28]
  pbpB (BAXH7_01950): penicillin-binding protein IIB [K08724]
  spoVD (BAXH7_01949): stage V sporulation protein [K08384]
  (sporulation-specific: penicillin-binding protein)
  pbpA (BAXH7_02620): penicillin-binding protein IIA [K21465]
  ykuA (BAXH7_02073): putative penicillin-binding protein dimerization domain protein [K21466]
  dacA (BAXH7_00010): D-alanyl-D-alanine carboxypeptidase (penicillin-binding protein 5) [K07258; EC 3.4.16.4]
  dacF (BAXH7_01093): D-alanyl-D-alanine carboxypeptidase (penicilin binding protein) [K07258; EC 3.4.16.4]
  dacB (BAXH7_01122): D-alanyl-D-alanine carboxypeptidase [K07258; EC 3.4.16.4]
  dacC (BAXH7_01589): D-alanyl-D-alanine carboxypeptidase [K07259; EC 3.4.16.4, 3.4.21.-]
  ybbE (BAXH7_00175): protein precursor; beta-lactamase [K21469; EC 3.4.16.4]
  yodJ (BAXH7_01488): D-alanyl-D-alanine carboxypeptidase lipoprotein [K07260; EC 3.4.17.14]

Compounds on the reference map, across all species:
UDP-N-acetyl-alpha-D-glucosamine; D-Alanine; trans,trans-Farnesyl diphosphate; UDP-N-acetylmuramoyl-L-alanyl-D-glutamate; D-Alanyl-D-alanine; UDP-N-acetylmuramate; UDP-N-acetylmuramoyl-L-alanine; di-trans,poly-cis-Undecaprenyl diphosphate; UDP-N-acetyl-3-(1-carboxyvinyl)-D-glucosamine; UDPMurNAc(oyl-L-Ala-D-gamma-Glu-L-Lys-D-Ala-D-Ala); MurAc(oyl-L-Ala-D-gamma-Glu-L-Lys-D-Ala-D-Ala)-diphospho-undecaprenol; UDP-N-acetylmuramoyl-L-alanyl-gamma-D-glutamyl-meso-2,6-diaminopimelate; UDP-N-acetylmuramoyl-L-alanyl-D-glutamyl-6-carboxy-L-lysyl-D-alanyl-D-alanine; UDP-N-acetylmuramoyl-L-alanyl-gamma-D-glutamyl-L-lysine; Undecaprenyl-diphospho-N-acetylmuramoyl-(N-acetylglucosamine)-L-alanyl-gamma-D-glutamyl-L-lysyl-D-alanyl-D-alanine; Undecaprenyl-diphospho-N-acetylmuramoyl-(N-acetylglucosamine)-L-alanyl-D-isoglutaminyl-L-lysyl-D-alanyl-D-alanine; Undecaprenyl-diphospho-N-acetylmuramoyl-(N-acetylglucosamine)-L-alanyl-D-isoglutaminyl-L-lysyl-(glycyl)5-D-alanyl-D-alanine; Crosslinked peptidoglycan; Undecaprenyl-diphospho-N-acetylmuramoyl-L-alanyl-D-glutamyl-meso-2,6-diaminopimeloyl-D-alanyl-D-alanine; Undecaprenyl-diphospho-N-acetylmuramoyl-(N-acetylglucosamine)-L-alanyl-D-glutamyl-meso-2,6-diaminopimeloyl-D-alanyl-D-alanine; Undecaprenyl-diphospho-N-acetylmuramoyl-(N-acetylglucosamine)-L-alanyl-D-isoglutaminyl-L-lysyl-(glycyl)-D-alanyl-D-alanine; Undecaprenyl-diphospho-N-acetylmuramoyl-(N-acetylglucosamine)-L-alanyl-D-isoglutaminyl-L-lysyl-(glycyl)3-D-alanyl-D-alanine; Undecaprenyl-diphospho-N-acetylmuramoyl-(N-acetylglucosamine)-L-alanyl-gamma-D-glutamyl-L-lysyl-(L-alanyl-L-alanyl)-D-alanyl-D-alanine; Undecaprenyl-diphospho-N-acetylmuramoyl-(N-acetylglucosamine)-L-alanyl-gamma-D-glutamyl-L-lysyl-(L-alanyl)-D-alanyl-D-alanine; di-trans,poly-cis-Undecaprenyl phosphate; di-trans,poly-cis-Undecaprenol; UDP-N-acetyl-alpha-D-muramoyl-L-alanyl-L-glutamate

Related pathways:
  D-Amino acid metabolism; Amino sugar and nucleotide sugar metabolism; Terpenoid backbone biosynthesis
